Folate biosynthesis - Marinicellulosiphila megalodicopiae
KEGG pathway mmeg00790
Organism: Marinicellulosiphila megalodicopiae (Prokaryotes > Bacteria > other Gammaproteobacteria > Marinicellulosiphila)
The steps and any description are KEGG's general ones. This genome's genes are matched to them by orthology.
Only part of this genome's gene assignments is listed here.
Class: Metabolism > Metabolism of cofactors and vitamins

Reactions:
- 6-(Hydroxymethyl)-7,8-dihydropterin => 6-Hydroxymethyl-7,8-dihydropterin diphosphate. ATP + 6-(Hydroxymethyl)-7,8-dihydropterin <=> AMP + 6-Hydroxymethyl-7,8-dihydropterin diphosphate (R03503, EC 2.7.6.3). Catalysed by 2-amino-4-hydroxy-6-hydroxymethyldihydropteridine diphosphokinase: TYM08_P0794.
- GTP => 2,5-Diamino-6-(5-phospho-D-ribosylamino)pyrimidin-4(3H)-one. GTP + 4 H2O <=> Formate + 2,5-Diamino-6-(5-phospho-D-ribosylamino)pyrimidin-4(3H)-one + 2 Orthophosphate (R00425, EC 3.5.4.25). Catalysed by 3,4-dihydroxy 2-butanone 4-phosphate synthase / GTP cyclohydrolase II: TYM08_P0226.
- 7-Carboxy-7-carbaguanine => 7-Cyano-7-carbaguanine. 2 ATP + Ammonia + 7-Carboxy-7-carbaguanine <=> 2 AMP + 2 Diphosphate + 7-Cyano-7-carbaguanine (R09978, EC 6.3.4.20). Catalysed by 7-cyano-7-deazaguanine synthase: TYM08_P2761.
- 4a-Hydroxytetrahydrobiopterin => Dihydrobiopterin. 4a-Hydroxytetrahydrobiopterin <=> Dihydrobiopterin + H2O (R04734, EC 4.2.1.96). Catalysed by 4a-hydroxytetrahydrobiopterin dehydratase: TYM08_P2332.
